Thiamine diphosphate biosynthesis in Cordyceps javanica

Class: Cofactor biosynthesis. Proteins placed by automatic annotation (unreviewed entries).

Sub-pathway: thiamine diphosphate from thiamine
Step 1 of 1: thiamine diphosphokinase (EC 2.7.6.2). Genes: IF1G_06900 (A0A545VW11)
  thiamine + ATP = thiamine diphosphate + AMP + H(+) [RHEA:11576]

Sub-pathway: thiamine phosphate from 4-amino-2-methyl-5-diphosphomethylpyrimidine and 4-methyl-5-(2-phosphoethyl)-thiazole
Step 1 of 1: thiamine phosphate synthase (EC 2.5.1.3); hydroxyethylthiazole kinase (EC 2.7.1.50). Genes: IF1G_01688 (A0A545VCP1)
  4-methyl-5-(2-phosphooxyethyl)-thiazole + 4-amino-2-methyl-5-(diphosphooxymethyl)pyrimidine + H(+) = thiamine phosphate + diphosphate [RHEA:22328]
  2-(2-carboxy-4-methylthiazol-5-yl)ethyl phosphate + 4-amino-2-methyl-5-(diphosphooxymethyl)pyrimidine + 2 H(+) = thiamine phosphate + CO2 + diphosphate [RHEA:47848]
  2-[(2R,5Z)-2-carboxy-4-methylthiazol-5(2H)-ylidene]ethyl phosphate + 4-amino-2-methyl-5-(diphosphooxymethyl)pyrimidine + 2 H(+) = thiamine phosphate + CO2 + diphosphate [RHEA:47844]
  5-(2-hydroxyethyl)-4-methylthiazole + ATP = 4-methyl-5-(2-phosphooxyethyl)-thiazole + ADP + H(+) [RHEA:24212]

Not placed at a step:
Member. Genes: IF1G_03108 (A0A545W8A2)
  N(6)-(pyridoxal phosphate)-L-lysyl-[4-amino-5-hydroxymethyl-2-methylpyrimidine phosphate synthase] + L-histidyl-[4-amino-5-hydroxymethyl-2-methylpyrimidine phosphate synthase] + 2 Fe(3+) + 4 H2O = L-lysyl-[4-amino-5-hydroxymethyl-2-methylpyrimidine phosphate synthase] + (2S)-2-amino-5-hydroxy-4-oxopentanoyl-[4-amino-5-hydroxymethyl-2-methylpyrimidine phosphate synthase] + 4-amino-2-methyl-5-(phosphooxymethyl)pyrimidine + 3-oxopropanoate + 2 Fe(2+) + 2 H(+) [RHEA:65756]
